Riboflavin biosynthesis in Lutimaribacter pacificus

Class: Cofactor biosynthesis. Proteins placed by automatic annotation (unreviewed entries).

Sub-pathway: 2-hydroxy-3-oxobutyl phosphate from D-ribulose 5-phosphate
Step 1 of 1: 3,4-dihydroxy-2-butanone-4-phosphate synthase (EC 4.1.99.12). Genes: ribB (SAMN05444142_103296, A0A1H0JEQ0), SAMN05444142_10930 (A0A1H0M3C0)
  D-ribulose 5-phosphate = (2S)-2-hydroxy-3-oxobutyl phosphate + formate + H(+) [RHEA:18457]

Sub-pathway: 5-amino-6-(D-ribitylamino)uracil from GTP
Step 1 of 4: GTP cyclohydrolase II (EC 3.5.4.25). Genes: ribA (SAMN05444142_102361, A0A1H0GTC2)
  GTP + 4 H2O = 2,5-diamino-6-hydroxy-4-(5-phosphoribosylamino)-pyrimidine + formate + 2 phosphate + 3 H(+) [RHEA:23704]
Step 2 of 4: diaminohydroxyphosphoribosylaminopyrimidine deaminase (EC 3.5.4.26); 5-amino-6-(5-phosphoribosylamino)uracil reductase (EC 1.1.1.193). Genes: SAMN05444142_101740 (A0A1H0B862)
  2,5-diamino-6-hydroxy-4-(5-phosphoribosylamino)-pyrimidine + H2O + H(+) = 5-amino-6-(5-phospho-D-ribosylamino)uracil + NH4(+) [RHEA:21868]
  5-amino-6-(5-phospho-D-ribitylamino)uracil + NADP(+) = 5-amino-6-(5-phospho-D-ribosylamino)uracil + NADPH + H(+) [RHEA:17845]

Sub-pathway: riboflavin from 2-hydroxy-3-oxobutyl phosphate and 5-amino-6-(D-ribitylamino)uracil
Step 1 of 2: 6,7-dimethyl-8-ribityllumazine synthase (EC 2.5.1.78). Genes: ribH (SAMN05444142_103295, A0A1H0JE95), ribH (SAMN05444142_10925, A0A1H0M2H7)
  (2S)-2-hydroxy-3-oxobutyl phosphate + 5-amino-6-(D-ribitylamino)uracil = 6,7-dimethyl-8-(1-D-ribityl)lumazine + phosphate + 2 H2O + H(+) [RHEA:26152]
